Pathway: Methane metabolism - Chlamydia felis Fe/C-56
KEGG pathway cfe00680
Organism: Chlamydia felis Fe/C-56 (Prokaryotes > Bacteria > Chlamydiota > Chlamydia)
Derived from the reference map by orthology, which does not show that the pathway is active here.
Class: Metabolism > Energy metabolism

Methane is metabolized principally by methanotrophs and methanogens in the global carbon cycle. Methanotrophs consume methane as the only source of carbon, while methanogens produce methane as a metabolic byproduct. Methylotrophs, which are microorganisms that can obtain energy for growth by oxidizing one-carbon compounds, such as methanol and methane, are situated between methanotrophs and methanogens. Methanogens can obtain energy for growth by converting a limited number of substrates to methane under anaerobic conditions. Three types of methanogenic pathways are known: CO2 to methane, methanol to methane, and acetate to methane. Methanogens use 2-mercaptoethanesulfonate (CoM; coenzyme M) as the terminal methyl carrier in methanogenesis and have four enzymes for CoM biosynthesis. Coenzyme B-Coenzyme M heterodisulfide reductase (Hdr), requiring for the final reaction steps of methanogenic pathway, is divided into two types: cytoplasmic HdrABC in most methanogens and membrane-bound HdrED in Methanosarcina species. In methanotrophs and methyltrophs methane is oxidized to form formaldehyde, which is at the diverging point for further oxidation to CO2 for energy source and assimilation for biosynthesis. There are three pathways that convert formaldehyde to C2 or C3 compounds: serine pathway, ribulose monophosphate pathway, and xylulose monophosphate pathway. The first two pathways are found in prokaryotes and the third is found in yeast. As a special case of methylotrophs, various amines can be used as carbon sources in trimethylamine metabolism.

## Reactions
- Glycine => L-Serine. 5,10-Methylenetetrahydrofolate + Glycine + H2O <=> Tetrahydrofolate + L-Serine (R00945, EC 2.1.2.1). Catalysed by glycine hydroxymethyltransferase: glyA (CF0782).
- 2-Phospho-D-glycerate <=> Phosphoenolpyruvate. 2-Phospho-D-glycerate <=> Phosphoenolpyruvate + H2O (R00658, EC 4.2.1.11). Catalysed by enolase 1/2/3: eno (CF0051).
- Oxaloacetate => (S)-Malate. (S)-Malate + NAD+ <=> Oxaloacetate + NADH + H+ (R00342, EC 1.1.1.37). Catalysed by malate dehydrogenase: mdhC (CF0282).
- (2R)-3-Sulfolactate => 3-Sulfopyruvate. (2R)-3-Sulfolactate + NAD+ <=> 3-Sulfopyruvate + NADH + H+ (R07136, EC 1.1.1.37). Catalysed by malate dehydrogenase: mdhC.
- Glycerone phosphate <=> D-Fructose 1,6-bisphosphate. D-Fructose 1,6-bisphosphate <=> Glycerone phosphate + D-Glyceraldehyde 3-phosphate (R01068, EC 4.1.2.13). Catalysed by fructose-bisphosphate aldolase, class I: dhnA (CF0509).
- D-Fructose 6-phosphate => D-Fructose 1,6-bisphosphate. ATP + D-Fructose 6-phosphate <=> ADP + D-Fructose 1,6-bisphosphate (R00756, EC 2.7.1.11). Catalysed by 6-phosphofructokinase 1: pfkA2 (CF0395).
- L-Serine => 5,10-Methylenetetrahydromethanopterin. L-Serine + 5,6,7,8-Tetrahydromethanopterin <=> 5,10-Methylenetetrahydromethanopterin + Glycine + H2O (R09099, EC 2.1.2.1). Catalysed by glycine hydroxymethyltransferase: glyA.
- 2-Phospho-D-glycerate <=> 3-Phospho-D-glycerate (R01518, EC 5.4.2.11). Catalysed by 2,3-bisphosphoglycerate-dependent phosphoglycerate mutase: pgmA (CF0110).

## Compounds on the reference map, across all species
CO2; Pyruvate; Acetyl-CoA; Acetate; Oxaloacetate; Glycine; Glyoxylate; Formate; L-Serine; Formaldehyde; Phosphoenolpyruvate; L-Tyrosine; D-Fructose 6-phosphate; Tetrahydrofolate; Glycerone phosphate; D-Glyceraldehyde 3-phosphate; Methanol; 5,10-Methylenetetrahydrofolate; (S)-Malate; Hydroxypyruvate; Glycerone; 3-Phospho-D-glycerate; D-Ribulose 5-phosphate; Methylamine; Acetyl phosphate; D-Xylulose 5-phosphate; CO; D-Glycerate; 2-Oxoadipate; D-Fructose 1,6-bisphosphate; Tyramine; Dimethylamine; Trimethylamine; Sulfoacetaldehyde; 2-Phospho-D-glycerate; Methanofuran; Coenzyme F420; Formylmethanofuran; O-Phospho-L-serine; S-Formylglutathione; N-Methyl-L-glutamate; Reduced coenzyme F420; Trimethylamine N-oxide; 5,6,7,8-Tetrahydromethanopterin; 5-Formyl-5,6,7,8-tetrahydromethanopterin; Methane; 3-Phosphonooxypyruvate; Coenzyme M; 2-(Methylthio)ethanesulfonate; 5,10-Methenyltetrahydromethanopterin; L-Malyl-CoA; 5,10-Methylenetetrahydromethanopterin; 5-Methyl-5,6,7,8-tetrahydromethanopterin; Coenzyme B; 5-Amino-6-(1-D-ribitylamino)uracil; Coenzyme M 7-mercaptoheptanoylthreonine-phosphate heterodisulfide; 3-Sulfopyruvate; D-arabino-Hex-3-ulose 6-phosphate; (2R)-O-Phospho-3-sulfolactate; (2R)-3-Sulfolactate; S-(Hydroxymethyl)glutathione; (R)-(Homo)2-citrate; 2-Oxopimelate; 2-Oxosuberate; 7-Oxoheptanoic acid; 7-Mercaptoheptanoic acid; 7-Mercaptoheptanoylthreonine; (-)-threo-Iso(homo)2-citrate; (R)-(Homo)3-citrate; (-)-threo-Iso(homo)3-citrate; 5-Methyl-H4SPT; Tetrahydrosarcinapterin; Coenzyme F420-3; Coenzyme F420-1; Coenzyme F420-0; 7,8-Didemethyl-8-hydroxy-5-deazariboflavin; (2S)-Lactyl-2-diphospho-5'-guanosine; (2S)-2-Phospholactate; cis-(Homo)2-aconitate; cis-(Homo)3-aconitate; gamma-Glutamyltyramine; (5-Formylfuran-3-yl)methyl phosphate; [5-(Aminomethyl)furan-3-yl]methyl phosphate; [5-(Aminomethyl)furan-3-yl]methyl diphosphate; (4-{4-[2-(gamma-L-Glutamylamino)ethyl]phenoxymethyl}furan-2-yl)methanamine; 5-Amino-5-(4-hydroxybenzyl)-6-(D-ribitylimino)-5,6-dihydrouracil; Dehydro coenzyme F420-0; Enolpyruvoyl-2-diphospho-5'-guanosine

## Related pathways
- Glycolysis / Gluconeogenesis; Pentose phosphate pathway; Glycine, serine and threonine metabolism; Lysine biosynthesis; Glyoxylate and dicarboxylate metabolism; Other carbon fixation pathways; Riboflavin metabolism; Folate biosynthesis; Sulfur metabolism
